# Arginine biosynthesis - Pseudomonas bambusae
KEGG pathway pbab00220
Organism: Pseudomonas bambusae (Prokaryotes > Bacteria > other Gammaproteobacteria > Pseudomonas)
Genes are placed on KEGG's reference pathway by orthology. The organism may not use every step.
Only part of this genome's gene assignments is listed here.
Class: Metabolism > Amino acid metabolism

## Ornithine biosynthesis, glutamate => ornithine (module M00028, partly present)
Step 1: L-Glutamate => N-Acetyl-L-glutamate. Acetyl-CoA + L-Glutamate <=> CoA + N-Acetyl-L-glutamate (R00259, EC 2.3.1.1). Catalysed by amino-acid N-acetyltransferase: argA (AAEO81_29590).
Step 2: N-Acetyl-L-glutamate => N-Acetyl-L-glutamate 5-phosphate. ATP + N-Acetyl-L-glutamate <=> ADP + N-Acetyl-L-glutamate 5-phosphate (R02649, EC 2.7.2.8). Catalysed by acetylglutamate kinase: argB (AAEO81_00140).
Step 3: N-Acetyl-L-glutamate 5-phosphate => N-Acetyl-L-glutamate 5-semialdehyde. N-Acetyl-L-glutamate 5-semialdehyde + Orthophosphate + NADP+ <=> N-Acetyl-L-glutamate 5-phosphate + NADPH + H+ (R03443, EC 1.2.1.38). Catalysed by N-acetyl-gamma-glutamyl-phosphate reductase: argC (AAEO81_03245), argC (AAEO81_20790).
Step 4: N-Acetyl-L-glutamate 5-semialdehyde => N-Acetylornithine. Reaction R02283.
Step 5: N-Acetylornithine => L-Ornithine. N-Acetylornithine + H2O <=> Acetate + L-Ornithine (R00669, EC 3.5.1.16). Catalysed by acetylornithine deacetylase: argE (AAEO81_20740), argE (AAEO81_29595).

## Ornithine-ammonia cycle (module M00978, partly present)
Step 1: Ammonia => L-Glutamine. ATP + L-Glutamate + Ammonia <=> ADP + Orthophosphate + L-Glutamine (R00253, EC 6.3.1.2). Catalysed by glutamine synthetase: AAEO81_29100.
Step 2: L-Glutamine => Carbamoyl phosphate. 2 ATP + L-Glutamine + HCO3- + H2O <=> 2 ADP + Orthophosphate + L-Glutamate + Carbamoyl phosphate (R00575, EC 6.3.5.5). Catalysed by carbamoyl-phosphate synthase large subunit: carB (AAEO81_26575); carbamoyl-phosphate synthase small subunit: carA (AAEO81_26580).
Step 3: Carbamoyl phosphate => L-Citrulline. Carbamoyl phosphate + L-Ornithine <=> Orthophosphate + L-Citrulline (R01398, EC 2.1.3.3). Catalysed by ornithine carbamoyltransferase: argF (AAEO81_24315).
Step 4: L-Citrulline => N-(L-Arginino)succinate. Reaction R01954.
Step 5: N-(L-Arginino)succinate => L-Arginine. Reaction R01086.
Step 6: L-Arginine => CO2 + Ammonia. Reaction R13308.

## Further reactions
* N-Acetyl-L-citrulline => L-Citrulline. N-Acetyl-L-citrulline + H2O <=> Acetate + L-Citrulline (R09107, EC 3.5.1.16). Catalysed by acetylornithine deacetylase: argE.
* L-Glutamine => Ammonia. L-Glutamine + H2O <=> L-Glutamate + Ammonia (R00256, EC 3.5.1.2, 6.3.5.5). Catalysed by glutaminase: glsB (AAEO81_08150); carbamoyl-phosphate synthase large subunit: carB; carbamoyl-phosphate synthase small subunit: carA.
* Urea => Ammonia + HCO3-. Urea + 2 H2O <=> HCO3- + 2 Ammonia (R13420, EC 3.5.1.5). Catalysed by urease subunit alpha: ureC (AAEO81_27605).
